AGORA2 Lachnospira multipara ATCC 19207: Unassigned
Organism: Lachnospira multipara ATCC 19207
4 reactions and 5 genes.
Reactions are grouped by the subsystem they have in other AGORA2 strains.

reaction | equation | compartment | EC | gene rule | PMID
Oxaloacetate Decarboxylase | H+ + Oxaloacetate → CO2 + Pyruvate | cytoplasm | 1.1.1.38, 1.1.1.40, 4.1.1.-, 4.1.1.3 | g.209041.CDS.1529 or g.209041.CDS.1936 | -
ATP:(R)-Glycerate 3-Phosphotransferase Ec:2.7.1.31 | ATP + D-glycerate → 3-Phospho-D-glycerate + ADP + H+ | cytoplasm | 2.7.1.31 | g.209041.CDS.475 or g.209041.CDS.972 | -
Isocitrate:NADP+ Oxidoreductase (Decarboxylating) Ec:1.1.1.42 | Isocitrate + NADP+ ⇌ oxalatosuccinate(3-) + H+ + NADPH | cytoplasm | 1.1.1.42 | g.209041.CDS.245 | -
Oxalosuccinate:NADP+ Oxidoreductase (Decarboxylating) Ec:1.1.1.42 | oxalatosuccinate(3-) + H+ → 2-Oxoglutarate + CO2 | cytoplasm | 1.1.1.42 | g.209041.CDS.245 | -

Genes: g.209041.CDS.1529, g.209041.CDS.1936, g.209041.CDS.245, g.209041.CDS.475, g.209041.CDS.972